Phosphatidylcholine biosynthesis in Helicocarpus griseus UAMH5409

Class: Phospholipid metabolism. Proteins placed by automatic annotation (unreviewed entries).

Member: phosphatidylethanolamine N-methyltransferase (EC 2.1.1.17). Genes: AJ79_09713 (A0A2B7WHY9)
  a 1,2-diacyl-sn-glycero-3-phosphoethanolamine + S-adenosyl-L-methionine = a 1,2-diacyl-sn-glycero-3-phospho-N-methylethanolamine + S-adenosyl-L-homocysteine + H(+) [RHEA:11164]
Member: phosphatidyl-N-methylethanolamine N-methyltransferase (EC 2.1.1.71). Genes: AJ79_08692 (A0A2B7WRC0)
  a 1,2-diacyl-sn-glycero-3-phospho-N,N-dimethylethanolamine + S-adenosyl-L-methionine = a 1,2-diacyl-sn-glycero-3-phosphocholine + S-adenosyl-L-homocysteine + H(+) [RHEA:32739]
  a 1,2-diacyl-sn-glycero-3-phospho-N-methylethanolamine + S-adenosyl-L-methionine = a 1,2-diacyl-sn-glycero-3-phospho-N,N-dimethylethanolamine + S-adenosyl-L-homocysteine + H(+) [RHEA:32735]
